Organism: Trochodendron aralioides
Source: MapMan bin assignment (PLAZA 5.0)

Import karyopherin (8):
TAR362G0034, TAR362G0198, TAR365G0737, TAR623G0796, TAR633G0210, TAR633G2566, TAR636G0125, TAR636G1920

Export karyopherin (2):
TAR371G1016, TAR375G0067

Export karyopherin (1):
TAR626G1694

Karyopherin (1):
TAR636G0200

Karyopherin (1):
TAR362G1140

Export karyopherin (1):
TAR629G1055

Karyopherin (3):
TAR374G1555, TAR629G1960, TAR629G2385

Karyopherin (1):
TAR362G0426

Import karyopherin (8):
TAR369G0635, TAR374G1341, TAR375G0138, TAR623G0556, TAR629G1774, TAR633G1035, TAR636G2439, TAR636G2956

Import karyopherin (2):
TAR376G0505 TAR625G1234

Import karyopherin (6):
TAR369G0998, TAR636G2041, TAR636G0291, TAR369G0915, TAR623G1742, TAR633G1516

Import karyopherin (1):
TAR381G0552

Import karyopherin (1):
TAR629G1491

Import karyopherin (1):
TAR633G1894

Import karyopherin (2):
TAR376G1173, TAR636G0823

Export karyopherin (2):
TAR374G0362, TAR375G0953

MapMan bin: Protein translocation > nucleus > nucleocytoplasmic transport > cargo receptor activities
Identifier: 23.5.1.2
Parent bin: Protein translocation > nucleus > nucleocytoplasmic transport
Child terms with annotated genes: Protein translocation > nucleus > nucleocytoplasmic transport > cargo receptor activities > import karyopherin (IMPA) (8); Protein translocation > nucleus > nucleocytoplasmic transport > cargo receptor activities > export karyopherin (XPO2) (2); Protein translocation > nucleus > nucleocytoplasmic transport > cargo receptor activities > export karyopherin (XPO3/XPOT) (1); Protein translocation > nucleus > nucleocytoplasmic transport > cargo receptor activities > transport karyopherin (XPO4) (1); Protein translocation > nucleus > nucleocytoplasmic transport > cargo receptor activities > transport karyopherin (XPO5) (1); Protein translocation > nucleus > nucleocytoplasmic transport > cargo receptor activities > export karyopherin (XPO7) (1); Protein translocation > nucleus > nucleocytoplasmic transport > cargo receptor activities > transport karyopherin (TNPO3) (3); Protein translocation > nucleus > nucleocytoplasmic transport > cargo receptor activities > transport karyopherin (PLANTKAP) (1); Protein translocation > nucleus > nucleocytoplasmic transport > cargo receptor activities > import karyopherin (IMB1) (8); Protein translocation > nucleus > nucleocytoplasmic transport > cargo receptor activities > import karyopherin (IMB2) (2); Protein translocation > nucleus > nucleocytoplasmic transport > cargo receptor activities > import karyopherin (IMB3) (6); Protein translocation > nucleus > nucleocytoplasmic transport > cargo receptor activities > import karyopherin (IMB4) (1); Protein translocation > nucleus > nucleocytoplasmic transport > cargo receptor activities > import karyopherin (IMB5) (1); Protein translocation > nucleus > nucleocytoplasmic transport > cargo receptor activities > import karyopherin (KA120) (1); Protein translocation > nucleus > nucleocytoplasmic transport > cargo receptor activities > import karyopherin (SAD2/EMA1) (2); Protein translocation > nucleus > nucleocytoplasmic transport > cargo receptor activities > export karyopherin (XPO1) (2)
